Pentose phosphate pathway in Colletotrichum fioriniae PJ7

Class: Carbohydrate degradation. Proteins placed by automatic annotation (unreviewed entries).

Sub-pathway: D-ribose 5-phosphate from D-ribulose 5-phosphate (non-oxidative stage)
Step 1 of 1: ribose-5-phosphate isomerase (EC 5.3.1.6). Genes: CFIO01_09126 (A0A010RQ76)
  aldehydo-D-ribose 5-phosphate = D-ribulose 5-phosphate [RHEA:14657]

Sub-pathway: D-glyceraldehyde 3-phosphate and beta-D-fructose 6-phosphate from D-ribose 5-phosphate and D-xylulose 5-phosphate (non-oxidative stage)
Step 2 of 3: transaldolase (EC 2.2.1.2). Genes: CFIO01_02924 (A0A010Q662), CFIO01_09593 (A0A010RE26)
  D-sedoheptulose 7-phosphate + D-glyceraldehyde 3-phosphate = D-erythrose 4-phosphate + beta-D-fructose 6-phosphate [RHEA:17053]

Sub-pathway: D-ribulose 5-phosphate from D-glucose 6-phosphate (oxidative stage)
Step 1 of 3: glucose-6-phosphate dehydrogenase (NADP(+)) (EC 1.1.1.49); glucose-6-phosphate dehydrogenase [NAD(P)(+)] (EC 1.1.1.363). Genes: CFIO01_12015 (A0A010R9K1)
  D-glucose 6-phosphate + NADP(+) = 6-phospho-D-glucono-1,5-lactone + NADPH + H(+) [RHEA:15841]
Step 2 of 3: 6-phosphogluconolactonase (EC 3.1.1.31). Genes: CFIO01_09477 (A0A010QZS3)
  6-phospho-D-glucono-1,5-lactone + H2O = 6-phospho-D-gluconate + H(+) [RHEA:12556]
Step 3 of 3: phosphogluconate dehydrogenase (NADP(+)-dependent, decarboxylating) (EC 1.1.1.44). Genes: CFIO01_11117 (A0A010RHK2)
  6-phospho-D-gluconate + NADP(+) = D-ribulose 5-phosphate + CO2 + NADPH [RHEA:10116]

Sub-pathway: D-xylulose 5-phosphate from D-ribulose 5-phosphate (non-oxidative stage)
Step 1 of 1: ribulose-phosphate 3-epimerase (EC 5.1.3.1). Genes: CFIO01_12763 (A0A010RJY8)
  D-ribulose 5-phosphate = D-xylulose 5-phosphate [RHEA:13677]
